Xylan Metabolism in Streptomyces jeddahensis G25 2015
Subsystem of EMBL GEMs Streptomyces jeddahensis G25 2015, a genome-scale metabolic model of Streptomyces jeddahensis G25 2015. It holds 6 reactions and 4 genes.
The model file names no subsystems; reactions are grouped by the subsystem or pathway that their identifiers have in BiGG, VMH, KEGG or MetaCyc, so a group may be only a fragment of its pathway.

- H2O + Xylan (4 backbone units, 1 glcur side chain) <=> D-Glucuronate + Xylotetraose in the cytosol. Alpha-glucuronidase, de-branching xylan, encoded by WP_067277180.1.
- 3 H2O + Xylotetraose <=> 4 D-Xylose in the cytosol. Exo-xylosidase, encoded by WP_067284417.1 or WP_067285401.1.
- 2 H2O + Xylotriose <=> 3 D-Xylose in the cytosol. Exo-xylosidase, encoded by WP_067284417.1 or WP_067285401.1.
- H2O + Xylobiose <=> 2 D-Xylose in the cytosol. Exo-xylosidase, encoded by WP_067284417.1 or WP_067285401.1.
- H2O + Xylan (12 backbone units, 3 glcur side chain) => Xylan (4 backbone units, 1 glcur side chain) + Xylan (8 backbone units, 2 glcur side chain) in the extracellular space. Xylanase (endo-acting) (extracellular), encoded by WP_067283936.1.
- H2O + Xylan (8 backbone units, 2 glcur side chain) => 2 Xylan (4 backbone units, 1 glcur side chain) in the extracellular space. Xylanase (endo-acting) (extracellular), encoded by WP_067283936.1.

Genes: WP_067277180.1, WP_067283936.1, WP_067284417.1, WP_067285401.1